7,8-dihydroneopterin triphosphate biosynthesis in Arcobacter arenosus

Class: Cofactor biosynthesis. Proteins placed by automatic annotation (unreviewed entries).

Sub-pathway: 7,8-dihydroneopterin triphosphate from GTP
Step 1 of 1: GTP cyclohydrolase I (EC 3.5.4.16). Genes: folE (FDK22_11780, A0A5R8XZP8)
  GTP + H2O = 7,8-dihydroneopterin 3'-triphosphate + formate + H(+) [RHEA:17473]
